Organism: Bradyrhizobium japonicum USDA 6, genome GCF_000284375.1 (Alphaproteobacteria); 12 of 12 orthologous groups of one pathway present.

- ArgA, N-acetylglutamate synthase (COG1246; EC 2.3.1.1): BJ6T_RS09275 (WP_014492057.1, 154 aa), BJ6T_RS13015 (WP_014492832.1, 172 aa), BJ6T_RS17290 (WP_014493739.1, 142 aa), BJ6T_RS26860 (WP_014495667.1, 273 aa)
  L-glutamate + acetyl-CoA = N-acetyl-L-glutamate + CoA + H(+)
- ArgJ, Glutamate N-acetyltransferase (ornithine transacetylase) (COG1364; EC 2.3.1.1;EC 2.3.1.35): BJ6T_RS01010 (WP_014490418.1, 413 aa)
  L-glutamate + acetyl-CoA = N-acetyl-L-glutamate + CoA + H(+); N(2)-acetyl-L-ornithine + L-glutamate = N-acetyl-L-glutamate + L-ornithine
- ArgB, N-acetylglutamate kinase (COG0548; EC 2.7.2.8): BJ6T_RS05940 (WP_011090823.1, 295 aa)
  N-acetyl-L-glutamate + ATP = N-acetyl-L-glutamyl 5-phosphate + ADP
- ArgC, N-acetyl-gamma-glutamylphosphate reductase (COG0002; EC 1.2.1.38): BJ6T_RS26190 (WP_014495529.1, 348 aa), BJ6T_RS26195 (WP_014495530.1, 325 aa), BJ6T_RS47455 (WP_014495528.1, 49 aa)
  N-acetyl-L-glutamate 5-semialdehyde + phosphate + NADP(+) = N-acetyl-L-glutamyl 5-phosphate + NADPH + H(+)
- ArgD, Acetylornithine aminotransferase (COG0160; EC 2.6.1.11): BJ6T_RS31070 (WP_014496523.1, 431 aa)
  N(2)-acetyl-L-ornithine + 2-oxoglutarate = N-acetyl-L-glutamate 5-semialdehyde + L-glutamate
- ArgD, Acetylornithine aminotransferase (COG4992; EC 2.6.1.11;EC 2.6.1.17): BJ6T_RS05485 (WP_028169969.1, 402 aa), BJ6T_RS24555 (WP_014495183.1, 396 aa), BJ6T_RS32510 (WP_014496812.1, 463 aa), BJ6T_RS33285 (WP_014496968.1, 404 aa)
  N(2)-acetyl-L-ornithine + 2-oxoglutarate = N-acetyl-L-glutamate 5-semialdehyde + L-glutamate; N-succinyl-(2S,6S)-2,6-diaminopimelate + 2-oxoglutarate = (S)-2-succinylamino-6-oxoheptanedioate + L-glutamate
- ArgE, Acetylornithine deacetylase (COG0624; EC 3.5.1.16): BJ6T_RS03875 (WP_014490972.1, 385 aa), BJ6T_RS05910 (WP_014491386.1, 388 aa), BJ6T_RS07435 (WP_014491688.1, 418 aa), BJ6T_RS08260 (WP_014491853.1, 461 aa), BJ6T_RS11575 (WP_014492539.1, 382 aa), BJ6T_RS15715 (WP_028170027.1, 460 aa), BJ6T_RS16505 (WP_014493574.1, 410 aa), BJ6T_RS17055 (WP_028170521.1, 424 aa), BJ6T_RS19935 (WP_014494270.1, 376 aa), BJ6T_RS20980 (WP_014494481.1, 395 aa), BJ6T_RS27115 (WP_014495719.1, 425 aa), BJ6T_RS29450 (WP_039228297.1, 428 aa), BJ6T_RS32235 (WP_014496757.1, 464 aa), BJ6T_RS32950 (WP_014496902.1, 416 aa)
  N(2)-acetyl-L-ornithine + H2O = L-ornithine + acetate
- CarA, Carbamoylphosphate synthase small subunit (COG0505; EC 6.3.5.5): BJ6T_RS09425 (WP_014492091.1, 396 aa)
  hydrogencarbonate + L-glutamine + 2 ATP + H2O = carbamoyl phosphate + L-glutamate + 2 ADP + phosphate + 2 H(+)
- CarB, Carbamoylphosphate synthase large subunit (COG0458; EC 6.3.5.5): BJ6T_RS09395 (WP_014492085.1, 1154 aa)
  hydrogencarbonate + L-glutamine + 2 ATP + H2O = carbamoyl phosphate + L-glutamate + 2 ADP + phosphate + 2 H(+)
- ArgF, Ornithine carbamoyltransferase (COG0078; EC 2.1.3.3): BJ6T_RS05490 (WP_014491303.1, 307 aa)
  carbamoyl phosphate + L-ornithine = L-citrulline + phosphate + H(+)
- ArgG, Argininosuccinate synthase (COG0137; EC 6.3.4.5): BJ6T_RS02385 (WP_014490693.1, 445 aa)
  L-citrulline + L-aspartate + ATP = 2-(N(omega)-L-arginino)succinate + AMP + diphosphate + H(+)
- ArgH, Argininosuccinate lyase (COG0165; EC 4.3.2.1): BJ6T_RS07220 (WP_014491650.1, 465 aa)
  2-(N(omega)-L-arginino)succinate = fumarate + L-arginine

Pathway or system: Arginine biosynthesis.
